Organism: Dicaeum eximium. Proteins placed by automatic annotation (unreviewed entries).

Member: small monomeric GTPase (EC 3.6.5.2). Genes: Rab40c (DICEXI_R04610, A0A7K9JT27)
  GTP + H2O = GDP + phosphate + H(+) [RHEA:19669]
Other members. Genes: Uhrf2 (DICEXI_R14408, A0A7K9JHJ9), Asb4 (DICEXI_R02076, A0A7K9JHN4), Ddb1 (DICEXI_R09909, A0A7K9JJ27), Rnf166 (DICEXI_R11080, A0A7K9JJW0), Rnf182_0 (DICEXI_R07941, A0A7K9JK68), Anapc16 (DICEXI_R09877, A0A7K9JKB6), Socs7 (DICEXI_R01205, A0A7K9JKE9), Rnf185 (DICEXI_R04552, A0A7K9JKG9), Siah1 (DICEXI_R05068, A0A7K9JKJ5), Rad18 (DICEXI_R01245, A0A7K9JKN3), Socs6_1 (DICEXI_R02254, A0A7K9JLT0), Mylip (DICEXI_R00393, A0A7K9JM37), Fbxo31 (DICEXI_R13703, A0A7K9JM92), Neurl2 (DICEXI_R03786, A0A7K9JMA6), Klhl22 (DICEXI_R04566, A0A7K9JMB9), Sh3rf1 (DICEXI_R06375, A0A7K9JML2), Asb5 (DICEXI_R06382, A0A7K9JN31), Dtx3 (DICEXI_R14971, A0A7K9JN50), Anapc5 (DICEXI_R09335, A0A7K9JNM1), Socs3 (DICEXI_R00204, A0A7K9JNY6), Rnf152 (DICEXI_R03900, A0A7K9JP35), Uba6 (DICEXI_R00233, A0A7K9JP94), Fbxo45 (DICEXI_R06774, A0A7K9JQG5), Spsb3 (DICEXI_R04618, A0A7K9JQV8), Ubr1 (DICEXI_R11792, A0A7K9JR69), Dtx3l_0 (DICEXI_R12520, A0A7K9JS43), Dtx2 (DICEXI_R12775, A0A7K9JSV8), Asb2 (DICEXI_R11780, A0A7K9JT25), Cbl (DICEXI_R11288, A0A7K9JTG6), Prpf19 (DICEXI_R05118, A0A7K9JU46), Asb13 (DICEXI_R02910, A0A7K9JUP6), Dtx3l_1 (DICEXI_R03324, A0A7K9JUW8), Fbxo5 (DICEXI_R11109, A0A7K9JVE1), Klhl15 (DICEXI_R07238, A0A7K9JVG9), Wsb2 (DICEXI_R07093, A0A7K9JVW1), Dcaf13 (DICEXI_R09395, A0A7K9JWG1), Asb7 (DICEXI_R01813, A0A7K9JXD5), Siah2_1 (DICEXI_R15620, A0A7K9JXV3), Siah2_0 (DICEXI_R10575, A0A7K9JXV4), Spop (DICEXI_R14491, A0A7K9JY65), Crbn (DICEXI_R02801, A0A7K9JYM3), Ubac1 (DICEXI_R08981, A0A7K9JYS8), Prkn (DICEXI_R00656, A0A7K9JYX7), Fbxo32 (DICEXI_R13574, A0A7K9JZ12), Cul5 (DICEXI_R10754, A0A7K9JZ79), Znrf3 (DICEXI_R03836, A0A7K9JZQ2), Mkrn1_1 (DICEXI_R12546, A0A7K9JZV8), Asb10 (DICEXI_R09294, A0A7K9JZZ6), Asb11 (DICEXI_R12246, A0A7K9K078), Herc2 (DICEXI_R01614, A0A7K9K097), Asb12 (DICEXI_R03479, A0A7K9K0A2), Dtx4 (DICEXI_R11064, A0A7K9K154), Siah3 (DICEXI_R02086, A0A7K9K1J3), Asb6 (DICEXI_R04405, A0A7K9K1L7), Kctd21 (DICEXI_R12613, A0A7K9K266), Rnf43 (DICEXI_R05508, A0A7K9K2G9), Klhl21 (DICEXI_R09196, A0A7K9K2P2), Trip12 (DICEXI_R11813, A0A7K9K3B7), Rnf41_0 (DICEXI_R08701, A0A7K9K3E5), Ltn1_0 (DICEXI_R07099, A0A7K9K3R2), March11 (DICEXI_R08343, A0A7K9K3T1), Rnf146 (DICEXI_R03687, A0A7K9K3U0), Cish (DICEXI_R13601, A0A7K9K407), Cul4a (DICEXI_R11894, A0A7K9K418), Rnf2 (DICEXI_R12721, A0A7K9K438), Fbxo25 (DICEXI_R05698, A0A7K9K458), Ltn1_1 (DICEXI_R07100, A0A7K9K4T0), Cul2 (DICEXI_R03648, A0A7K9K579), Socs5 (DICEXI_R06877, A0A7K9K601), Socs1_0 (DICEXI_R12195, A0A7K9K725), Asb14 (DICEXI_R07618, A0A7K9K7F2), Anapc2 (DICEXI_R10843, A0A7K9K7I3), Fbxl5 (DICEXI_R08783, A0A7K9K7I9), Hecw1 (DICEXI_R04221, A0A7K9K871), Socs4 (DICEXI_R04753, A0A7K9K9B2), Mib2 (DICEXI_R05177, A0A7K9K9I2), Rnf182_1 (DICEXI_R02713, A0A7K9K9J0), Wsb1 (DICEXI_R07769, A0A7K9K9J9), Traf6 (DICEXI_R02467, A0A7K9KA14), Asb16 (DICEXI_R14745, A0A7K9KAG2), Spsb1_1 (DICEXI_R07832, A0A7K9KAJ9), Cbll1 (DICEXI_R04765, A0A7K9KAZ6), Ube4b (DICEXI_R07826, A0A7K9KCQ7), Smurf1 (DICEXI_R06572, A0A7K9KE07), Cul1 (DICEXI_R08791, A0A7K9KE70), Klhl20 (DICEXI_R12377, A0A7K9KEG9), Mib1 (DICEXI_R07802, A0A7K9KEU0), Asb3 (DICEXI_R10977, A0A7K9KEZ8), Klhl25 (DICEXI_R03547, A0A7K9KF73), Chfr (DICEXI_R07148, A0A7K9KFE0), Asb1 (DICEXI_R12325, A0A7K9KFW9), Nedd4 (DICEXI_R00802, A0A7K9KG71), Rnf138 (DICEXI_R12250, A0A7K9KGZ6), Fbxo43 (DICEXI_R08475, A0A7K9KI95), Klhl36 (DICEXI_R11982, A0A7K9KJG6), Klhl3 (DICEXI_R03007, A0A7K9KK04), Rnf114 (DICEXI_R08577, A0A7K9KK66), Cul4b (DICEXI_R04521, A0A7K9KLJ3), Hectd1 (DICEXI_R08918, A0A7K9KLW0)

Pathway: protein ubiquitination (protein modification) in Dicaeum eximium.
